Path2Models BMID000000140986: Reactions with no subsystem (part 1 of 6)
Organism: Caulobacter sp. (strain K31)
857 reactions and 766 genes.

reaction | equation | compartment | EC | gene rule | PMID
MNXR14767_i: Cystathionine L-homocysteine-lyase (deaminating) | H2O + cystathionine ⇌ homocysteine zwitterion + NH4(+) + pyruvate | intracellular | 4.4.1.8 | Caul_2926 | -
MNXR2930_i | H(+) + 2 L-methionine zwitterion ⇌ S-methyl-L-methionine zwitterion + homocysteine zwitterion | intracellular | 2.1.1.10 | MetaCyc_GH0Y_3438_MONOMER | -
MNXR37222_i | 4 H(+) + H2O + 4 porphobilinogen(1-) ⇌ 4 H(+) + 4 NH4(+) + hydroxymethylbilane | intracellular | 2.5.1.61 | MetaCyc_GH0Y_119_MONOMER | -
MNXR32575_i | H2O + uroporphyrinogen III(8-) ⇌ hydroxymethylbilane | intracellular | 4.2.1.75 | MetaCyc_GH0Y_120_MONOMER | -
MNXR1067_i: R07641 | 2 H(+) + carbamoyl phosphate(2-) + 2 ADP + phosphate ⇌ NH4(+) + 2 ATP + bicarbonate | intracellular | 6.3.4.16, 6.3.5.5 | MetaCyc_GH0Y_1041_MONOMER or MetaCyc_GH0Y_1889_MONOMER or MetaCyc_GH0Y_3022_MONOMER or MetaCyc_GH0Y_3179_MONOMER or MetaCyc_GH0Y_3192_MONOMER or MetaCyc_GH0Y_4335_MONOMER | -
MNXR48675_i: biotin-carboxyl-carrier-protein:carbon-dioxide ligase (ADP-forming) | ATP + bicarbonate + Holo-[carboxylase] ⇌ Carboxybiotin-carboxyl-carrier protein + ADP + phosphate | intracellular | 6.3.4.14 | Caul_2564 or Caul_0734 or Caul_2565 or Caul_4978 | -
MNXR48676_i: Acetyl-CoA:carbon-dioxide ligase (ADP-forming) | acetyl-CoA(4-) + Carboxybiotin-carboxyl-carrier protein ⇌ malonyl-CoA(5-) + Holo-[carboxylase] | intracellular | 6.4.1.2 | Caul_0734 or Caul_2564 or Caul_2565 or Caul_4978 | -
MNXR61460_i | H(+) + NADH(2-) + bicarbonate + propanoyl-CoA ⇌ CoA + H2O + 2-methyl-3-oxopropanoate + NAD(+) | intracellular | 1.2.1.27 | MetaCyc_GH0Y_1418_MONOMER | -
MNXR15207_i: 2-Propyn-1-al:NAD+ oxidoreductase | H2O + prop-2-ynal + NAD(+) ⇌ 2 H(+) + NADH(2-) + propynoate | intracellular | 1.2.1.3 | Caul_2340 or Caul_2375 or Caul_4341 or Caul_5442 | -
MNXR4132_i: pyruvate:NAD+ 2-oxidoreductase (CoA-acetylating) | CoA + pyruvate + NAD(+) ⇌ NADH(2-) + CO(2) + acetyl-CoA(4-) | intracellular | 1.2.1.-, 1.2.1.51, 1.2.4.1, 1.8.1.4, 2.3.1.12 | Caul_0235 or Caul_0581 or Caul_1873 or Caul_2755 or Caul_2757 or Caul_2759 or Caul_2760 or Caul_3079 or MetaCyc_GH0Y_2776_MONOMER | -
MNXR24111_i | CoA + a [pyruvate dehydrogenase E2 protein] N6-S-acetyldihydrolipoyl-L-lysine ⇌ a [pyruvate dehydrogenase E2 protein] N6-dihydrolipoyl-L-lysine + acetyl-CoA(4-) | intracellular | 2.3.1.12 | MetaCyc_GH0Y_2776_MONOMER | -
MNXR24110_i | H(+) + NADH(2-) + a [pyruvate dehydrogenase E2 protein] N6-lipoyl-L-lysine ⇌ a [pyruvate dehydrogenase E2 protein] N6-dihydrolipoyl-L-lysine + NAD(+) | intracellular | 1.8.1.4 | MetaCyc_GH0Y_237_MONOMER or MetaCyc_GH0Y_1886_MONOMER or MetaCyc_GH0Y_2772_MONOMER or MetaCyc_GH0Y_2776_MONOMER | -
MNXR595_i: 2-Oxoglutarate dehydrogenase complex | CoA + 2-oxoglutarate + NAD(+) ⇌ NADH(2-) + CO(2) + succinyl-CoA(5-) | intracellular | 1.2.1.52, 1.2.4.2, 1.8.1.4, 2.3.1.61 | Caul_0231 or Caul_0232 or Caul_0235 or Caul_1873 or Caul_2755 | -
MNXR48459_i: 3-methyl-2-oxobutanoate:[dihydrolipoyllysine-residue (2-methylpropanoyl)transferase] lipoyllysine 2-oxidoreductase (decarboxylating, acceptor-2-methylpropanoylating) | H(+) + 3-methyl-2-oxobutanoate + Enzyme N6-(lipoyl)lysine ⇌ CO(2) + [Dihydrolipoyllysine-residue (2-methylpropanoyl)transferase] S-(2-methylpropanoyl)dihydrolipoyllysine | intracellular | 1.2.4.4 | Caul_0582 or Caul_0587 or Caul_1870 or Caul_1871 | -
MNXR48658_i: (S)-3-Methyl-2-oxopentanoate:[dihydrolipoyllysine-residue (2-methylpropanoyl)transferase] lipoyllysine 2-oxidoreductase (decarboxylating, acceptor-2-methylpropanoylating) | H(+) + (S)-3-methyl-2-oxovalerate + Enzyme N6-(lipoyl)lysine ⇌ CO(2) + [Dihydrolipoyllysine-residue (2-methylpropanoyl)transferase] S-(2-methylbutanoyl)dihydrolipoyllysine | intracellular | 1.2.4.4 | Caul_0582 or Caul_0587 or Caul_1870 or Caul_1871 | -
MNXR48460_i: 4-methyl-2-oxopentanoate:[dihydrolipoyllysine-residue (2-methylpropanoyl)transferase] lipoyllysine 2-oxidoreductase (decarboxylating, acceptor-2-methylpropanoylating) | H(+) + 4-methyl-2-oxopentanoate + Enzyme N6-(lipoyl)lysine ⇌ CO(2) + [Dihydrolipoyllysine-residue (2-methylpropanoyl)transferase] S-(3-methylbutanoyl)dihydrolipoyllysine | intracellular | 1.2.4.4 | Caul_0582 or Caul_0587 or Caul_1870 or Caul_1871 | -
MNXR48458_i: 2-oxoglutarate:[dihydrolipoyllysine-residue succinyltransferase]-lipoyllysine 2-oxidoreductase (decarboxylating, acceptor-succinylating) | 2 H(+) + 2-oxoglutarate + Enzyme N6-(lipoyl)lysine ⇌ CO(2) + [Dihydrolipoyllysine-residue succinyltransferase] S-succinyldihydrolipoyllysine | intracellular | 1.2.4.2 | Caul_0231 or Caul_0232 or Caul_0235 or Caul_1873 or Caul_2755 | -
MNXR5662_i: RXN-13158.c | NAD(+) + (2R,3S)-3-isopropylmalate(2-) ⇌ NADH(2-) + CO(2) + 4-methyl-2-oxopentanoate | intracellular | 1.1.1.85 | Caul_0213 or MetaCyc_GH0Y_215_MONOMER | -
MNXR61998_i | H(+) + 4-methyl-2-oxopentanoate + an [apo BCAA dehydrogenase E2 protein] N6-lipoyl-L-lysine ⇌ a [apo BCAA dehydrogenase E2 protein] N6-S-[3-methylbutanoyl]dihydrolipoyl-L-lysine + CO(2) | intracellular | 1.2.4.4 | MetaCyc_GH0Y_1883_MONOMER | -
MNXR62394_i | H2O + pyruvate + L-glutamine residue ⇌ CO(2) + an ubiquinol + acetate | intracellular | 1.2.5.1 | MetaCyc_GH0Y_2776_MONOMER | -
MNXR63912_i | H(+) + NADH(2-) + L-glutamine residue ⇌ an ubiquinol + NAD(+) | intracellular | 1.6.5.3, 1.6.5.9 | MetaCyc_GH0Y_2577_MONOMER or MetaCyc_GH0Y_2839_MONOMER or MetaCyc_GH0Y_2840_MONOMER or MetaCyc_GH0Y_2844_MONOMER or MetaCyc_GH0Y_2853_MONOMER | -
MNXR62045_i | 5 H(+) + NADH(2-) + L-glutamine residue ⇌ 4 H(+) + an ubiquinol + NAD(+) | intracellular | 1.6.5.3 | MetaCyc_GH0Y_2577_MONOMER or MetaCyc_GH0Y_2839_MONOMER or MetaCyc_GH0Y_2840_MONOMER or MetaCyc_GH0Y_2844_MONOMER or MetaCyc_GH0Y_2853_MONOMER | -
MNXR63900_i | L-glutamine residue + sn-glycerol 3-phosphate(2-) ⇌ an ubiquinol + glycerone phosphate | intracellular | 1.1.5.3 | - | -
MNXR63948_i | (S)-dihydroorotate + L-glutamine residue ⇌ an ubiquinol + orotate | intracellular | 1.3.5.2, 1.3.99.11 | MetaCyc_GH0Y_391_MONOMER | -
MNXR61470_i | a reduced electron-transfer flavoprotein + L-glutamine residue ⇌ an ubiquinol + an oxidized electron-transfer flavoprotein | intracellular | 1.5.5.1 | MetaCyc_GH0Y_2182_MONOMER | -
MNXR63984_i | H(+) + an ubiquinol + (S)-1-pyrroline-5-carboxylate ⇌ L-proline + L-glutamine residue | intracellular | - | MetaCyc_GH0Y_1048_MONOMER | -
MNXR63940_i | nitrite + H2O + L-glutamine residue ⇌ an ubiquinol + nitrate | intracellular | 1.7.99.4 | MetaCyc_GH0Y_3914_MONOMER or MetaCyc_GH0Y_3913_MONOMER or MetaCyc_GH0Y_3916_MONOMER | -
MNXR62271_i | ethanol + L-glutamine residue ⇌ an ubiquinol + acetaldehyde | intracellular | 1.1.5.5 | MetaCyc_GH0Y_5357_MONOMER or MetaCyc_GH0Y_5167_MONOMER or MetaCyc_GH0Y_5169_MONOMER or MetaCyc_GH0Y_432_MONOMER or MetaCyc_GH0Y_438_MONOMER or MetaCyc_GH0Y_502_MONOMER or MetaCyc_GH0Y_646_MONOMER or MetaCyc_GH0Y_744_MONOMER or MetaCyc_GH0Y_1550_MONOMER or MetaCyc_GH0Y_1919_MONOMER or MetaCyc_GH0Y_1928_MONOMER or MetaCyc_GH0Y_2357_MONOMER or MetaCyc_GH0Y_2402_MONOMER or MetaCyc_GH0Y_2477_MONOMER or MetaCyc_GH0Y_3092_MONOMER or MetaCyc_GH0Y_3162_MONOMER or MetaCyc_GH0Y_4883_MONOMER or MetaCyc_GH0Y_5074_MONOMER | -
MNXR62587_i | 5 H(+) + 2 H2O + 2 L-glutamine residue ⇌ 5 H(+) + 2 an ubiquinol + dioxygen | intracellular | 1.10.3.10, 1.10.3.11 | MetaCyc_GH0Y_636_MONOMER | -
MNXR63906_i | 4 H(+) + 2 H2O + 2 L-glutamine residue ⇌ 4 H(+) + 2 an ubiquinol + dioxygen | intracellular | 1.10.3.- | MetaCyc_GH0Y_636_MONOMER | -
MNXR61961_i | beta-D-glucose + L-glutamine residue ⇌ an ubiquinol + D-glucono-1,5-lactone | intracellular | 1.1.5.2 | - | -
MNXR21696_i | H(+) + an ubiquinol + S-adenosyl-L-homocysteine ⇌ S-adenosyl-L-methionine + a demethylated ubiquinol | intracellular | 2.1.1.64 | MetaCyc_GH0Y_951_MONOMER | -
MNXR49040_i | H(+) + biotin + 2 5'-deoxyadenosine + 2 L-methionine zwitterion + an unsulfurated sulfur acceptor ⇌ dethiobiotin(1-) + 2 S-adenosyl-L-methionine + S-sulfanyl-[acceptor] | intracellular | 2.8.1.6 | MetaCyc_GH0Y_4677_MONOMER | -
MNXR49860_i | H(+) + S-adenosyl-L-homocysteine + 5'-deoxyadenosine + L-methionine zwitterion + an unsulfurated sulfur acceptor + 2-methylthio-N-6-isopentyl adenosine-37 tRNA ⇌ 2 S-adenosyl-L-methionine + N-6-isopentyl adenosine-37 tRNA + S-sulfanyl-[acceptor] | intracellular | 2.8.1.- | MetaCyc_GH0Y_21_MONOMER or MetaCyc_GH0Y_4892_MONOMER | -
MNXR24845_i | S-adenosyl-L-homocysteine + N7-methylguanine46 in tRNA ⇌ guanine46 in tRNA + S-adenosyl-L-methionine | intracellular | 2.1.1.33 | MetaCyc_GH0Y_28_MONOMER | -
MNXR19339_i | S-adenosyl-L-homocysteine + a protein c-terminal s-farnesyl-l-cysteine methyl ester ⇌ S-adenosyl-L-methionine + a protein c-terminal S-farnesyl-L-cysteine | intracellular | 2.1.1.100 | MetaCyc_GH0Y_2797_MONOMER | -
RXN-13826 | precorrin-7: C44H52N4O14 + S-adenosyl-L-methionine ⇌ precorrin-8X(7-) + S-adenosyl-L-homocysteine + 2 H(+) | intracellular | - | - | -
RXN-13824 | precorrin-6B + S-adenosyl-L-methionine ⇌ precorrin-7: C44H52N4O14 + S-adenosyl-L-homocysteine + CO(2) + 3 H(+) | intracellular | - | - | -
MNXR32316_i | H(+) + S-adenosyl-L-homocysteine + acetate + precorrin-6A ⇌ precorrin-5(8-) + S-adenosyl-L-methionine + H2O | intracellular | 2.1.1.152 | - | -
MNXR36765_i | 2 H(+) + precorrin-4(8-) + S-adenosyl-L-homocysteine ⇌ S-adenosyl-L-methionine + precorrin-3B | intracellular | 2.1.1.131 | - | -
MNXR37261_i | H2O + NAD(+) + precorrin-3B ⇌ H(+) + NADH(2-) + precorrin-3A(7-) + dioxygen | intracellular | 1.14.13.83 | - | -
MNXR2968_i: L-Histidinol:NAD+ oxidoreductase | 3 H(+) + 2 NADH(2-) + L-histidine zwitterion ⇌ L-histidinol(1+) + H2O + 2 NAD(+) | intracellular | 1.1.1.23 | Caul_3588 or MetaCyc_GH0Y_3623_MONOMER | -
MNXR20704_i | H2O + octanal + NAD(+) ⇌ 2 H(+) + NADH(2-) + octanoate | intracellular | 1.2.1.3 | MetaCyc_GH0Y_5495_MONOMER or MetaCyc_GH0Y_442_MONOMER or MetaCyc_GH0Y_447_MONOMER or MetaCyc_GH0Y_461_MONOMER or MetaCyc_GH0Y_1137_MONOMER or MetaCyc_GH0Y_2356_MONOMER or MetaCyc_GH0Y_2391_MONOMER or MetaCyc_GH0Y_2408_MONOMER or MetaCyc_GH0Y_2764_MONOMER or MetaCyc_GH0Y_3274_MONOMER or MetaCyc_GH0Y_3653_MONOMER or MetaCyc_GH0Y_3660_MONOMER or MetaCyc_GH0Y_3827_MONOMER or MetaCyc_GH0Y_4004_MONOMER or MetaCyc_GH0Y_4391_MONOMER | -
MNXR62331_i | H(+) + NADH(2-) + bicarbonate + propanoyl-CoA ⇌ CoA + H2O + NAD(+) + (S)-methylmalonate semialdehyde | intracellular | 1.2.1.27 | - | -
RXN-14056 | (R)-methylmalonate-semialdehyde ⇌ (S)-methylmalonate semialdehyde | intracellular | - | - | -
MNXR22917_i | H(+) + NADH(2-) + a [2-oxoglutarate dehydrogenase E2 protein] N6-lipoyl-L-lysine ⇌ a [2-oxoglutarate dehydrogenase E2 protein] N6-dihydrolipoyl-L-lysine + NAD(+) | intracellular | 1.8.1.4 | MetaCyc_GH0Y_237_MONOMER or MetaCyc_GH0Y_1886_MONOMER or MetaCyc_GH0Y_2772_MONOMER | -
MNXR63852_i | H(+) + a [2-oxoglutarate dehydrogenase E2 protein] N6-dihydrolipoyl-L-lysine + succinyl-CoA ⇌ CoA + a [2-oxoglutarate dehydrogenase E2 protein] N6-S-succinyldihydrolipoyl-L-lysine | intracellular | 2.3.1.61 | MetaCyc_GH0Y_234_MONOMER | -
MNXR19607_i | 2 H(+) + a [2-oxoglutarate dehydrogenase E2 protein] N6-lipoyl-L-lysine + 2-oxoglutarate ⇌ a [2-oxoglutarate dehydrogenase E2 protein] N6-S-succinyldihydrolipoyl-L-lysine + CO(2) | intracellular | 1.2.4.2 | MetaCyc_GH0Y_233_MONOMER | -
MNXR9219_i | 2 H(+) + S-adenosyl-L-methionine + cobalt-precorrin-7 ⇌ CO(2) + S-adenosyl-L-homocysteine + cobalt-precorrin-8x | intracellular | 2.1.1.196 | - | -
MNXR37818_i | cobalt-precorrin-8x ⇌ cobyrinate | intracellular | - | - | -
MNXR63614_i | 2 H2O + 2 ATP + 2 L-glutamine zwitterion + cobyrinate ⇌ 3 H(+) + 2 ADP + 2 L-glutamate + 2 phosphate + cob(II)yrinic acid a,c diamide(4-) | intracellular | 6.3.5.11 | MetaCyc_GH0Y_5391_MONOMER or MetaCyc_GH0Y_402_MONOMER or MetaCyc_GH0Y_604_MONOMER or MetaCyc_GH0Y_1490_MONOMER or MetaCyc_GH0Y_3867_MONOMER or MetaCyc_GH0Y_5080_MONOMER | -
MNXR62101_i | 3 H(+) + flavin mononucleotide + 2 cob(I)yrinate a,c-diamide ⇌ FMNH2 + 2 cob(II)yrinic acid a,c diamide(4-) | intracellular | 1.16.8.1 | - | -
MNXR55404_i | H(+) + H2O + glycolaldehyde + flavin mononucleotide + HSO(3)(-) ⇌ 2-hydroxyethane-1-sulfonate + FMNH2 + dioxygen | intracellular | 1.14.14.5 | MetaCyc_GH0Y_2683_MONOMER | -
MNXR55407_i | H(+) + butanal + H2O + flavin mononucleotide + HSO(3)(-) ⇌ FMNH2 + dioxygen + butane-1-sulfonate | intracellular | 1.14.14.5 | MetaCyc_GH0Y_2683_MONOMER | -
MNXR59497_i: Alkanal,reduced-FMN:oxygen oxidoreductase (1-hydroxylating, luminescing) | 2 H(+) + H2O + hnu + flavin mononucleotide + fatty acid anion ⇌ FMNH2 + aldehyde + dioxygen | intracellular | 1.14.14.3 | MetaCyc_GH0Y_5178_MONOMER or MetaCyc_GH0Y_5199_MONOMER or MetaCyc_GH0Y_5342_MONOMER or MetaCyc_GH0Y_1805_MONOMER or MetaCyc_GH0Y_2858_MONOMER or MetaCyc_GH0Y_4031_MONOMER | -
MNXR7114_i: aldehyde:NADP+ oxidoreductase | H2O + aldehyde + NADP(+) ⇌ 2 H(+) + NADPH + fatty acid anion | intracellular | 1.2.1.4, 1.2.1.5 | MetaCyc_GH0Y_5495_MONOMER or MetaCyc_GH0Y_442_MONOMER or MetaCyc_GH0Y_447_MONOMER or MetaCyc_GH0Y_461_MONOMER or MetaCyc_GH0Y_1137_MONOMER or MetaCyc_GH0Y_2356_MONOMER or MetaCyc_GH0Y_2391_MONOMER or MetaCyc_GH0Y_2408_MONOMER or MetaCyc_GH0Y_2764_MONOMER or MetaCyc_GH0Y_3274_MONOMER or MetaCyc_GH0Y_3653_MONOMER or MetaCyc_GH0Y_3660_MONOMER or MetaCyc_GH0Y_3827_MONOMER or MetaCyc_GH0Y_4004_MONOMER or MetaCyc_GH0Y_4391_MONOMER | -
MNXR35946_i: Monocarboxylic acid amide amidohydrolase | H2O + monocarboxylic acid amide ⇌ H(+) + NH4(+) + fatty acid anion | intracellular | 3.5.1.4 | MetaCyc_GH0Y_3451_MONOMER or MetaCyc_GH0Y_3656_MONOMER or MetaCyc_GH0Y_3750_MONOMER or MetaCyc_GH0Y_2168_MONOMER | -
MNXR59385_i: 1,2-Diacyl-sn-glycerol acylhydrolase | H2O + 1,2-diacyl-sn-glycerol ⇌ H(+) + 2-acylglycerol + fatty acid anion | intracellular | 3.1.1.-, 3.1.1.3 | - | -
MNXR63184_i | 2-acylglycerol ⇌ a monoacylglycerol | intracellular | - | - | -
MNXR7064_i: N-Acyl-D-glutamate amidohydrolase | H2O + N-acyl-D-glutamates(2-) ⇌ D-glutamate + fatty acid anion | intracellular | 3.5.1.82 | MetaCyc_GH0Y_1134_MONOMER | -
MNXR59173_i: Carboxylic-ester hydrolase | H(+) + fatty acid anion + a primary alcohol ⇌ carboxylic ester + H2O | intracellular | 3.1.1.1 | MetaCyc_GH0Y_586_MONOMER or MetaCyc_GH0Y_1043_MONOMER or MetaCyc_GH0Y_1707_MONOMER or MetaCyc_GH0Y_1860_MONOMER or MetaCyc_GH0Y_2052_MONOMER or MetaCyc_GH0Y_2145_MONOMER or MetaCyc_GH0Y_2885_MONOMER or MetaCyc_GH0Y_3266_MONOMER or MetaCyc_GH0Y_4062_MONOMER or MetaCyc_GH0Y_4651_MONOMER | -
MNXR24226_i | H(+) + NH4(+) ⇌ NH4(+) | intracellular | - | - | -
MNXR63351_i | 2 H(+) + H2O + dioxygen + 4-Imidazolone-5-propanoate ⇌ NH4(+) + formate + 4-oxoglutaramate | intracellular | - | - | -
MNXR7342_i: Formyl-L-methionyl peptide amidohydrolase | H2O + formyl-L-methionyl peptide ⇌ H(+) + formate + methionyl peptide | intracellular | 3.5.1.88 | MetaCyc_GH0Y_4621_MONOMER | -
MNXR2834_i: GTP 7,8-8,9-dihydrolase | H2O + GTP ⇌ H(+) + formate + 7,8-dihydroneopterin 3'-triphosphate(4-) | intracellular | 3.5.4.16 | MetaCyc_GH0Y_4113_MONOMER or MetaCyc_GH0Y_4581_MONOMER | -
MNXR57577_i | 3 H(+) + 5'-deoxyadenosine + formate + L-methionine zwitterion + 4-amino-2-methyl-5-phosphonatomethylpyrimidine(2-) + carbon monoxide ⇌ S-adenosyl-L-methionine + 5-amino-1-(5-phosphonato-D-ribosyl)imidazol-3-ium | intracellular | 4.1.99.17 | MetaCyc_GH0Y_3204_MONOMER | -
MNXR4115_i | H(+) + precorrin-3A(7-) + S-adenosyl-L-homocysteine ⇌ S-adenosyl-L-methionine + precorrin-2(7-) | intracellular | 2.1.1.130 | - | -
MNXR63613_i | 4 H(+) + cobalt-precorrin-2 ⇌ precorrin-2(7-) + Co(2+) | intracellular | 4.99.1.3 | - | -
MNXR6043_i | S-adenosyl-L-homocysteine + precorrin-2(7-) ⇌ S-adenosyl-L-methionine + precorrin-1(8-) | intracellular | 2.1.1.107 | MetaCyc_GH0Y_176_MONOMER or MetaCyc_GH0Y_2722_MONOMER | -
MNXR5475_i: S-adenosyl-L-methionine:uroporphyrinogen-III C-methyltransferase | H(+) + S-adenosyl-L-homocysteine + precorrin-1(8-) ⇌ S-adenosyl-L-methionine + uroporphyrinogen III(8-) | intracellular | 2.1.1.107 | MetaCyc_GH0Y_48_MONOMER | -
MNXR17541_i | H(+) + S-adenosyl-L-homocysteine + cobalt-precorrin-7 ⇌ S-adenosyl-L-methionine + cobalt-precorrin-6B | intracellular | 2.1.1.- | - | -
MNXR1262_i | H(+) + cobalt-precorrin-6A + NADPH ⇌ cobalt-precorrin-6B + NADP(+) | intracellular | - | - | -
MNXR2261_i: reduced-riboflavin:NADP+ oxidoreductase | 2 H(+) + riboflavin + NADPH ⇌ H(+) + reduced riboflavin + NADP(+) | intracellular | 1.5.1.30, 1.5.1.41 | MetaCyc_GH0Y_1489_MONOMER | -
RXN-14023 | glycolaldehyde + H(+) + NADPH ⇌ ethylene glycol + NADP(+) | intracellular | - | MetaCyc_GH0Y_5495_MONOMER or MetaCyc_GH0Y_442_MONOMER or MetaCyc_GH0Y_447_MONOMER or MetaCyc_GH0Y_461_MONOMER or MetaCyc_GH0Y_1137_MONOMER or MetaCyc_GH0Y_2356_MONOMER or MetaCyc_GH0Y_2391_MONOMER or MetaCyc_GH0Y_2408_MONOMER or MetaCyc_GH0Y_2764_MONOMER or MetaCyc_GH0Y_3274_MONOMER or MetaCyc_GH0Y_3653_MONOMER or MetaCyc_GH0Y_3660_MONOMER or MetaCyc_GH0Y_3827_MONOMER or MetaCyc_GH0Y_4004_MONOMER or MetaCyc_GH0Y_4391_MONOMER | -
MNXR32099_i | H(+) + NADPH + precorrin-6A ⇌ NADP(+) + precorrin-6B | intracellular | 1.3.1.54 | - | -
MNXR62701_i | H(+) + NADPH + selenodiglutathione(2-) ⇌ H(+) + NADP(+) + glutathione + glutathioselenol(1-) | intracellular | - | - | -
MNXR62703_i | H(+) + NADPH + glutathioselenol(1-) ⇌ NADP(+) + glutathione + hydrogen selenide | intracellular | - | - | -
MNXR62674_i | 3 H(+) + selenous acid + AMP + glutathione disulfide(2-) ⇌ 2 H(+) + adenosine 5'-phosphoselenate + 2 glutathione | intracellular | 1.8.4.9 | - | -
MNXR23659_i | hypoglycin A + glutathione ⇌ hypoglycin B + L-cysteinylglycine | intracellular | 2.3.2.2 | MetaCyc_GH0Y_394_MONOMER or MetaCyc_GH0Y_521_MONOMER or MetaCyc_GH0Y_2388_MONOMER | -
MNXR20655_i | 2 glutathione + an oxidized glutaredoxin ⇌ glutathione disulfide(2-) + a reduced glutaredoxin | intracellular | 1.8.4.- | - | -
MNXR24028_i | H2O + arsenite(1-) + an oxidized glutaredoxin ⇌ a reduced glutaredoxin + arsenate(2-) | intracellular | 1.20.4.1 | MetaCyc_GH0Y_1798_MONOMER | -
MNXR23095_i | glutathione + intracellular S0 ⇌ S-sulfanylglutathionate(1-) | intracellular | - | - | -
MNXR37333_i | 2 H(+) + 2 S-sulfanylglutathionate(1-) ⇌ bisorganyltrisulfane + hydrogen sulfide | intracellular | - | - | -
MNXR63990_i | 2 5'-deoxyadenosine + 2 L-methionine zwitterion + a [lipoyl-carrier protein] N6-lipoyl-L-lysine ⇌ 2 S-adenosyl-L-methionine + a [lipoyl-carrier protein] N6-octanoyl-L-lysine + 2 hydrogen sulfide | intracellular | 2.8.1.8 | MetaCyc_GH0Y_2768_MONOMER | -
MNXR63877_i | ATP + octanoate + lipoylprotein ⇌ diphosphate(3-) + AMP + a [lipoyl-carrier protein] N6-octanoyl-L-lysine | intracellular | - | - | -
MNXR63989_i | an octanoyl-[acp] + lipoylprotein ⇌ a [lipoyl-carrier protein] N6-octanoyl-L-lysine + holo-[acyl-carrier protein] | intracellular | 2.3.1.181 | MetaCyc_GH0Y_3190_MONOMER | -
MNXR38093_i | H(+) + UDP-2,3-bis(3-hydroxytetradecanoyl)-D-glucosamine(2-) + holo-[acyl-carrier protein] ⇌ UDP-3-O-[(3R)-3-hydroxytetradecanoyl]-D-glucosamine(1-) + an (3R)-3-hydroxymyristoyl-[acp] | intracellular | 2.3.1.191 | MetaCyc_GH0Y_2812_MONOMER | -
MNXR23879_i | H2O + a trans tetradec-2-enoyl-[acp] ⇌ an (3R)-3-hydroxymyristoyl-[acp] | intracellular | 4.2.1.59 | MetaCyc_GH0Y_2811_MONOMER | -
MNXR23878_i | H(+) + NADPH + a 3-oxo-myristoyl-[acp] ⇌ NADP(+) + an (3R)-3-hydroxymyristoyl-[acp] | intracellular | 1.1.1.100 | MetaCyc_GH0Y_2534_MONOMER | -
MNXR38095_i | UDP-N-acetyl-alpha-D-glucosamine(2-) + an (3R)-3-hydroxymyristoyl-[acp] ⇌ UDP-3-O-[(3R)-3-hydroxytetradecanoyl]-N-acetyl-alpha-D-glucosamine + holo-[acyl-carrier protein] | intracellular | 2.3.1.129 | MetaCyc_GH0Y_2810_MONOMER | -
MNXR61131_i: acyl-ACP:1-acyl-sn-glycerol-3-phosphate 2-O-acyltransferase | a 1,2-diacylglycerol-3-phosphate + holo-[acyl-carrier protein] ⇌ 1-acyl-sn-glycerol 3-phosphate + acyl-[acyl-carrier protein] | intracellular | 2.3.1.51 | - | -
MNXR61130_i: acyl-ACP:sn-glycerol-3-phosphate 1-O-acyltransferase | sn-glycerol 3-phosphate(2-) + acyl-[acyl-carrier protein] ⇌ 1-acyl-sn-glycerol 3-phosphate + holo-[acyl-carrier protein] | intracellular | 2.3.1.15 | MetaCyc_GH0Y_3061_MONOMER | -
MNXR37201_i | holo-[acyl-carrier protein] + Kdo2-lipid A(6-) ⇌ (KDO)2-(lauroyl)-lipid IVA + a myristoyl-[acp] | intracellular | 2.3.1.- | MetaCyc_GH0Y_1229_MONOMER | -
MNXR37202_i | (KDO)2-(palmitoleoyl-myristoyl)-lipid A + holo-[acyl-carrier protein] ⇌ a myristoyl-[acp] + (KDO)2-(palmitoleoyl)-lipid IVA | intracellular | 2.3.1.- | - | -
MNXR23953_i | H(+) + NADH(2-) + a trans tetradec-2-enoyl-[acp] ⇌ a myristoyl-[acp] + NAD(+) | intracellular | 1.3.1.9 | - | -
MNXR63797_i | H(+) + a myristoyl-[acp] + malonyl-CoA ⇌ CoA + CO(2) + a 3-oxo-palmitoyl-[acp] | intracellular | 2.3.1.41 | MetaCyc_GH0Y_5115_MONOMER or MetaCyc_GH0Y_2926_MONOMER or MetaCyc_GH0Y_3060_MONOMER | -
MNXR23882_i | H(+) + NADPH + a 3-oxo-palmitoyl-[acp] ⇌ an (R)-3-hydroxypalmitoyl-[acp] + NADP(+) | intracellular | 1.1.1.100 | MetaCyc_GH0Y_2534_MONOMER | -
MNXR20008_i | H2O + a trans hexadecenoyl-[acp] ⇌ an (R)-3-hydroxypalmitoyl-[acp] | intracellular | 4.2.1.59 | - | -
MNXR7181_i: D-Gluconate:NADP+ 5-oxidoreductase | H(+) + NADPH + 5-dehydro-D-gluconate ⇌ D-gluconate + NADP(+) | intracellular | 1.1.1.69 | MetaCyc_GH0Y_4053_MONOMER | -
MNXR56657_i: D-Gluconate:acceptor 2-oxidoreductase | AH2 + 2-dehydro-D-gluconate ⇌ D-gluconate + an oxidized electron acceptor | intracellular | 1.1.99.3 | MetaCyc_GH0Y_3643_MONOMER | -
MNXR56677_i: succinate:acceptor oxidoreductase | AH2 + fumarate(2-) ⇌ succinate(2-) + an oxidized electron acceptor | intracellular | 1.3.99.1 | Caul_4837 or Caul_4838 or Caul_4839 or Caul_4840 | -
MNXR56711_i: AMP,sulfite:acceptor oxidoreductase (adenosine-5'-phosphosulfate-forming) | 2 H(+) + AMP + HSO(3)(-) + an oxidized electron acceptor ⇌ AH2 + adenosine 5'-phosphosulfate | intracellular | 1.8.99.2 | MetaCyc_GH0Y_3295_MONOMER | -
MNXR57578_i | 2 H(+) + 2-iminoacetate + 5'-deoxyadenosine + L-methionine zwitterion + 4-methylphenol + an oxidized electron acceptor ⇌ S-adenosyl-L-methionine + AH2 + L-tyrosine zwitterion | intracellular | 4.1.99.19 | - | -
MNXR59494_i: donor:hydrogen-peroxide oxidoreductase | 2 H2O + an oxidized electron acceptor ⇌ hydrogen peroxide + AH2 | intracellular | 1.11.1.16, 1.11.1.21, 1.11.1.7 | MetaCyc_GH0Y_1080_MONOMER | -
MNXR62003_i | AH2 + 3'-ketolactose ⇌ an oxidized electron acceptor + alpha-lactose | intracellular | 1.1.99.13 | MetaCyc_GH0Y_4658_MONOMER | -
MNXR63289_i | H(+) + 2-acetyllactate + an oxidized electron acceptor ⇌ CO(2) + butane-2,3-dione + AH2 | intracellular | - | - | -
MNXR62255_i | 2 H(+) + ascorbate + an oxidized electron acceptor ⇌ AH2 + Ascorbate radical | intracellular | - | - | -
MNXR62777_i | H(+) + AH2 + N-methylmyosmine ⇌ (S)-nicotine + an oxidized electron acceptor | intracellular | 1.3.99.- | - | -
MNXR62780_i | H2O + an oxidized electron acceptor + 4-oxo-4-(pyridin-3-yl)butanoate ⇌ AH2 + 4-(6-hydroxypyridin-3-yl)-4-oxobutanoate | intracellular | - | - | -
MNXR62038_i | chloroacetaldehyde + AH2 ⇌ 2-chloroethanol + an oxidized electron acceptor | intracellular | 1.1.99.- | - | -
MNXR62089_i | octan-1-ol + an oxidized electron acceptor ⇌ AH2 + octanal | intracellular | 1.1.99.- | MetaCyc_GH0Y_5496_MONOMER | -
MNXR62055_i | H2O + 3-demethylubiquinol-8 + an oxidized electron acceptor ⇌ 5-methoxy-2-methyl-3-octaprenylhydroquinone + AH2 + dioxygen | intracellular | 1.14.-.- | MetaCyc_GH0Y_4639_MONOMER | -
MNXR36762_i | H(+) + 5-methoxy-2-methyl-3-octaprenylhydroquinone + S-adenosyl-L-homocysteine ⇌ S-adenosyl-L-methionine + 6-methoxy-2-octaprenylhydroquinone | intracellular | 2.1.1.201 | MetaCyc_GH0Y_5128_MONOMER | -
MNXR36761_i | H2O + NADP(+) + 6-methoxy-2-octaprenylhydroquinone ⇌ H(+) + 2-methoxy-6-(all-trans-octaprenyl)phenol + dioxygen + NADPH | intracellular | 1.14.13.- | MetaCyc_GH0Y_4639_MONOMER | -
MNXR37809_i | 2 H(+) + dioxygen + L-tryptophan zwitterion ⇌ N-formylkynurenine | intracellular | 1.13.11.11, 1.13.11.52 | MetaCyc_GH0Y_5298_MONOMER | -
MNXR37029_i | H2O + N-formylkynurenine ⇌ 3 H(+) + L-kynurenine zwitterion + formate | intracellular | 3.5.1.9 | MetaCyc_GH0Y_860_MONOMER | -
MNXR55423_i: R09094 | H(+) + formate ⇌ CO(2) + H2 | intracellular | - | MetaCyc_GH0Y_2976_MONOMER | -
MNXR731_i: R03758 | 2 H(+) + L-2-amino-3-oxobutanoate ⇌ ammonioacetone + CO(2) | intracellular | 1.1.1.103 | - | -
MNXR61625_i | CoA + 2-oxoglutarate + NAD(+) ⇌ NADH(2-) + CO(2) + succinyl-CoA | intracellular | - | MetaCyc_GH0Y_233_MONOMER | -
MNXR64196_i | H2O + (S)-2,3,4,5-tetrahydrodipicolinate(2-) + succinyl-CoA ⇌ CoA + L-2-succinylamino-6-oxoheptanedioate(3-) | intracellular | 2.3.1.117 | MetaCyc_GH0Y_4611_MONOMER | -
MNXR63861_i | propionate + succinyl-CoA ⇌ succinate(2-) + propanoyl-CoA | intracellular | 2.8.3.- | MetaCyc_GH0Y_5110_MONOMER | -
MNXR61491_i | pyruvate + (S)-methylmalonyl-CoA ⇌ oxaloacetate + propanoyl-CoA | intracellular | 2.1.3.1 | MetaCyc_GH0Y_4515_MONOMER | -
MNXR62675_i | H(+) + NADH(2-) + propanoyl-CoA ⇌ CoA + NAD(+) + propanal | intracellular | 1.2.1.- | - | -
MNXR22918_i | H(+) + NADH(2-) + an [apo BCAA dehydrogenase E2 protein] N6-lipoyl-L-lysine ⇌ an [apo BCAA dehydrogenase E2 protein] N6-dihydrolipoyl-L-lysine + NAD(+) | intracellular | 1.8.1.4 | MetaCyc_GH0Y_237_MONOMER or MetaCyc_GH0Y_1886_MONOMER or MetaCyc_GH0Y_2772_MONOMER | -
MNXR37192_i | 2-methylbutanoyl-CoA + an [apo BCAA dehydrogenase E2 protein] N6-dihydrolipoyl-L-lysine ⇌ [lipoamide acyltransferase] N6-S-[2-methylbutanoyl]dihydrolipoyl-L-lysine + CoA | intracellular | 2.3.1.168 | - | -
MNXR20554_i | (S)-3-methyl-2-oxovalerate + an [apo BCAA dehydrogenase E2 protein] N6-lipoyl-L-lysine ⇌ [lipoamide acyltransferase] N6-S-[2-methylbutanoyl]dihydrolipoyl-L-lysine + CO(2) | intracellular | 1.2.4.4 | MetaCyc_GH0Y_1883_MONOMER | -
MNXR16307_i: 4-(phosphonooxy)threonine:NAD oxidoreductase | NADH(2-) + 3-ammonio-2-oxopropyl phosphate(1-) + CO(2) ⇌ 4-(phosphonooxy)-L-threonine + NAD(+) | intracellular | 1.1.1.262 | MetaCyc_GH0Y_2542_MONOMER | -
MNXR23378_i | H(+) + NADH(2-) + a [glycine-cleavage complex H protein] N6-lipoyl-L-lysine ⇌ a [glycine-cleavage complex H protein] N6-dihydrolipoyl-L-lysine + NAD(+) | intracellular | 1.8.1.4 | MetaCyc_GH0Y_237_MONOMER or MetaCyc_GH0Y_1886_MONOMER or MetaCyc_GH0Y_2772_MONOMER | -
MNXR20390_i | a [glycine-cleavage complex H protein] N6-aminomethyldihydrolipoyl-L-lysine + (6S)-5,6,7,8-tetrahydrofolate ⇌ a [glycine-cleavage complex H protein] N6-dihydrolipoyl-L-lysine + NH4(+) + (6R)-5,10-methylenetetrahydrofolate | intracellular | 2.1.2.10 | MetaCyc_GH0Y_4437_MONOMER | -
MNXR18591_i: R09093 | (6R)-5,10-methylenetetrahydrofolate + H2O ⇌ formaldehyde + (6S)-5,6,7,8-tetrahydrofolate | intracellular | - | - | -
MNXR4427_i: methanol:hydrogen-peroxide oxidoreductase | 2 H2O + formaldehyde ⇌ methanol + hydrogen peroxide | intracellular | 1.11.1.21, 1.11.1.6, 1.11.1.7 | Caul_0211 or Caul_1076 | -
MNXR21513_i | H(+) + a pimelyl-[acp] + methanol ⇌ a pimelyl-[acp] methyl ester + H2O | intracellular | 3.1.1.85 | - | -
MNXR21512_i | H(+) + an enoylpimelyl-[acp] methyl ester + NADPH ⇌ a pimelyl-[acp] methyl ester + NADP(+) | intracellular | 1.3.1.10 | - | -
MNXR27149_i | H(+) + 3-keto-beta-D-galactose + NADPH ⇌ beta-D-galactose + NADP(+) | intracellular | 1.1.1.- | - | -
MNXR61952_i | H(+) + NADH(2-) + D-glucono-1,4-lactone ⇌ beta-D-galactose + NAD(+) | intracellular | 1.1.1.48 | MetaCyc_GH0Y_3652_MONOMER or MetaCyc_GH0Y_4020_MONOMER | -
MNXR8754_i | beta-D-galactose ⇌ alpha-D-galactose | intracellular | 5.1.3.3, 5.1.3.- | MetaCyc_GH0Y_630_MONOMER or MetaCyc_GH0Y_1818_MONOMER or MetaCyc_GH0Y_3654_MONOMER | -
MNXR21524_i | stachyose + H2O ⇌ alpha-D-galactose + raffinose | intracellular | 3.2.1.22 | MetaCyc_GH0Y_315_MONOMER or MetaCyc_GH0Y_2142_MONOMER or MetaCyc_GH0Y_2428_MONOMER | -
MNXR20123_i | H2O + beta-melibiose ⇌ beta-D-glucose + alpha-D-galactose | intracellular | 3.2.1.22 | MetaCyc_GH0Y_315_MONOMER or MetaCyc_GH0Y_2142_MONOMER or MetaCyc_GH0Y_2428_MONOMER | -
MNXR19760_i | H2O + glycogen ⇌ beta-D-glucose + glycogen | intracellular | 3.2.1.3 | MetaCyc_GH0Y_4135_MONOMER | -
MNXR23576_i | H2O + a debranched limit dextrin ⇌ beta-D-glucose | intracellular | 3.2.1.3 | MetaCyc_GH0Y_4135_MONOMER | -
MNXR63104_i | H2O + neolinustatin ⇌ beta-D-glucose + lotaustralin | intracellular | 3.2.1.21 | MetaCyc_GH0Y_2154_MONOMER or MetaCyc_GH0Y_2420_MONOMER or MetaCyc_GH0Y_3319_MONOMER or MetaCyc_GH0Y_3658_MONOMER | -
MNXR49061_i | beta-D-glucose + a non glucosylated glucose acceptor ⇌ beta-D-glucoside + H2O | intracellular | 3.2.1.21 | MetaCyc_GH0Y_2154_MONOMER or MetaCyc_GH0Y_2420_MONOMER or MetaCyc_GH0Y_3319_MONOMER or MetaCyc_GH0Y_3658_MONOMER | -
MNXR10073_i: cellobiose glucohydrolase | 2 beta-D-glucose ⇌ beta-cellobiose + H2O | intracellular | 3.2.1.108, 3.2.1.21, 3.2.1.74 | MetaCyc_GH0Y_2154_MONOMER or MetaCyc_GH0Y_2420_MONOMER or MetaCyc_GH0Y_3319_MONOMER or MetaCyc_GH0Y_3658_MONOMER | -